# Two-component system - Stanieria cyanosphaera
KEGG pathway scs02020
Organism: Stanieria cyanosphaera (Prokaryotes > Bacteria > Cyanobacteriota > Stanieria)
The steps and any description are KEGG's general ones. This genome's genes are matched to them by orthology.
Class: Environmental Information Processing > Signal transduction

Interactions and regulation (reference wiring, genes placed by orthology):
  Orthophosphate is linked to Sta7437_0398 [phoR]/Sta7437_4206 [phoR] (relation type not given).
  Sta7437_0398 [phoR]/Sta7437_4206 [phoR] activates Sta7437_0397 [phoB] and Sta7437_2578 [phoB1]/Sta7437_2795 [phoB1] by phosphorylation.
  Copper is linked to Sta7437_2446 [cusS] (relation type not given).
  Potassium cation activates Sta7437_4020 [kdpD].
  Nickel is linked to Sta7437_4965 [nrsS] (relation type not given).
  Sta7437_4965 [nrsS] activates Sta7437_4964 [nrsR] by phosphorylation.
  Sta7437_4964 [nrsR] induces expression of Sta7437_4962 [nrsB] and Sta7437_4961 [nrsA].
  Manganese is linked to Sta7437_1782 [manS] (relation type not given).
  Sta7437_1782 [manS] activates Sta7437_1310 [manR] by phosphorylation.
  Sta7437_3214 [nblS] activates Sta7437_0150 [nblR] by phosphorylation.
  Sta7437_3276 [sasA] activates Sta7437_2536 [rpaA] by phosphorylation.
  The complex of Sta7437_3555 [pilJ] + Sta7437_3425 [pilI] activates Sta7437_3427 [pilG]/Sta7437_3552 [pilG] and Sta7437_3553 [pilH]/Sta7437_3426 [pilH] by phosphorylation.
  The complex of Sta7437_1034 [cheA] + Sta7437_1037 [cheW]/Sta7437_3554 [cheW] activates Sta7437_0135 [cheB] group (Sta7437_0135 [cheB], Sta7437_1401 [cheB], Sta7437_1033 [cheB], Sta7437_0136 [cheBR]) by phosphorylation.
  The complex of Sta7437_4420 [pixI] group (Sta7437_4420 [pixI], Sta7437_4069 [pixI], Sta7437_2775 [pixI], Sta7437_4425 [pixI]) + Sta7437_4068 [pixJ] group (Sta7437_4068 [pixJ], Sta7437_2776 [pixJ], Sta7437_2794 [pixJ], Sta7437_4418 [pixJ], Sta7437_4427 [pixJ], Sta7437_3424 [pixJ], Sta7437_4424 [pixJ], Sta7437_4419 [pixJ]) + Sta7437_4067 [pixL] group (Sta7437_4067 [pixL], Sta7437_2777 [pixL], Sta7437_4417 [pixL], Sta7437_4426 [pixL]) activates Sta7437_4071 [pixG] group (Sta7437_4071 [pixG], Sta7437_2773 [pixG], Sta7437_1969 [pixG], Sta7437_4422 [pixG], Sta7437_4430 [pixG], Sta7437_4429 [pixG]) and Sta7437_4421 [pixH] group (Sta7437_4421 [pixH], Sta7437_4070 [pixH], Sta7437_2774 [pixH], Sta7437_4428 [pixH]) by phosphorylation.
  Sta7437_4196 [cph1]/Sta7437_2340 [cph1] activates Sta7437_4195 [rcp1] by phosphorylation.
  Sta7437_2925 [divK]/Sta7437_4189 [divK]/Sta7437_0614 [divK] indirectly inhibits Sta7437_0138 [cckA].

Genes:
  Sta7437_0398: PAS/PAC sensor signal transduction histidine kinase [K07636; EC 2.7.13.3]
  Sta7437_4206: histidine kinase [K07636; EC 2.7.13.3]
  Sta7437_0397: two component transcriptional regulator, winged helix family [K07657]
  Sta7437_2578: response regulator receiver protein [K07658]
  Sta7437_2795: two component transcriptional regulator, winged helix family [K07658]
  Sta7437_0401: phosphate ABC transporter substrate-binding protein, PhoT family [K02040]
  Sta7437_0121: phosphate ABC transporter substrate-binding protein, PhoT family [K02040]
  Sta7437_0980: phosphate ABC transporter substrate-binding protein, PhoT family [K02040]
  Sta7437_1439: phosphate ABC transporter substrate-binding protein, PhoT family [K02040]
  Sta7437_1449: phosphate ABC transporter substrate-binding protein, PhoT family [K02040]
  Sta7437_4587: peptidase S1 and S6 chymotrypsin/Hap [K04771; EC 3.4.21.107]
  Sta7437_4304: peptidase S1 and S6 chymotrypsin/Hap [K04771; EC 3.4.21.107]
  Sta7437_2446: integral membrane sensor signal transduction histidine kinase [K07644; EC 2.7.13.3]
  Sta7437_4020: Osmosensitive K channel His kinase sensor [K07646; EC 2.7.13.3]
  Sta7437_4009: Potassium-transporting ATPase A chain [K01546]
  Sta7437_4011: Potassium-transporting ATPase B chain [K01547; EC 7.2.2.6]
  Sta7437_4013: Potassium-transporting ATPase C chain [K01548]
  Sta7437_0430: cytochrome oxidase assembly [K02259; EC 1.17.99.9]
  Sta7437_2963: multi-sensor signal transduction histidine kinase [K07652; EC 2.7.13.3]
  Sta7437_0001: Chromosomal replication initiator protein dnaA [K02313]
  Sta7437_4965: integral membrane sensor signal transduction histidine kinase [K11328; EC 2.7.13.3]
  Sta7437_4964: two component transcriptional regulator, winged helix family [K11330]
  Sta7437_4962: hypothetical protein [K11327]
  Sta7437_4961: heavy metal efflux pump, CzcA family [K11326]
  Sta7437_1782: integral membrane sensor signal transduction histidine kinase [K11520; EC 2.7.13.3]
  Sta7437_1310: two component transcriptional regulator, winged helix family [K11521]
  Sta7437_3214: multi-sensor signal transduction histidine kinase [K07769; EC 2.7.13.3]
  Sta7437_0150: two component transcriptional regulator, winged helix family [K11332]
  Sta7437_3276: histidine kinase [K08479; EC 2.7.13.3]
  Sta7437_2536: two component transcriptional regulator, winged helix family [K10697]
  Sta7437_0712: two component transcriptional regulator, winged helix family [K11329]
  Sta7437_0186: peptidase M15D vanX D-ala-D-ala dipeptidase [K08641; EC 3.4.13.22]
  Sta7437_3952: peptidase M15B and M15C DD-carboxypeptidase VanY/endolysin [K07260; EC 3.4.17.14]
  Sta7437_3951: Malate dehydrogenase (oxaloacetate-decarboxylating) (NADP(+)) [K00027; EC 1.1.1.38]
  Sta7437_4569: two component transcriptional regulator, LuxR family [K07684]
  Sta7437_2158: Delta-12 acyl-phospholipid desaturase [K10255; EC 1.14.19.23, 1.14.19.45]
  Sta7437_1963: nitrogen regulatory protein P-II family [K04751]
  Sta7437_3811: nitrogen regulatory protein P-II family [K04751]
  Sta7437_1933: glutamine synthetase, type I [K01915; EC 6.3.1.2]
  Sta7437_4259: acetyl-CoA acetyltransferase [K00626; EC 2.3.1.9]
  Sta7437_1300: pilin polypeptide [K02650]
  Sta7437_1301: hypothetical protein [K02650]
  Sta7437_1032: MCP methyltransferase, CheR-type [K00575; EC 2.1.1.80]
  Sta7437_0136: MCP methyltransferase, CheR-type with PAS/PAC sensor [K13924; EC 2.1.1.80, 3.1.1.61]
  Sta7437_1037: CheW protein [K03408]
  Sta7437_3554: CheW protein [K03408]
  Sta7437_1034: CheA signal transduction histidine kinase [K03407; EC 2.7.13.3]
  Sta7437_0135: CheB methylesterase [K03412; EC 3.1.1.61, 3.5.1.44]
  Sta7437_1401: CheB methylesterase [K03412; EC 3.1.1.61, 3.5.1.44]
  Sta7437_1033: response regulator receiver modulated CheB methylesterase [K03412; EC 3.1.1.61, 3.5.1.44]
  Sta7437_3555: methyl-accepting chemotaxis sensory transducer [K02660]
  Sta7437_3425: CheW domain protein [K02659]
  Sta7437_3427: response regulator receiver protein [K02657]
  Sta7437_3552: response regulator receiver protein [K02657]
  Sta7437_3553: response regulator receiver protein [K02658]
  Sta7437_3426: response regulator receiver protein [K02658]
  Sta7437_4068: methyl-accepting chemotaxis sensory transducer with GAF sensor [K11525]
  Sta7437_2776: methyl-accepting chemotaxis sensory transducer with GAF sensor [K11525]
  Sta7437_2794: methyl-accepting chemotaxis sensory transducer with Cache sensor [K11525]
  Sta7437_4418: methyl-accepting chemotaxis sensory transducer with GAF sensor [K11525]
  Sta7437_4427: methyl-accepting chemotaxis sensory transducer [K11525]
  Sta7437_3424: methyl-accepting chemotaxis sensory transducer with Cache sensor [K11525]
  Sta7437_4424: methyl-accepting chemotaxis sensory transducer [K11525]
  Sta7437_4419: methyl-accepting chemotaxis sensory transducer with GAF sensor [K11525]
  Sta7437_4420: CheW protein [K11524]
  Sta7437_4069: CheW protein [K11524]
  Sta7437_2775: CheW protein [K11524]
  Sta7437_4425: CheW protein [K11524]
  Sta7437_4067: CheA signal transduction histidine kinase [K11526]
  Sta7437_2777: CheA signal transduction histidine kinase [K11526]
  Sta7437_4417: CheA signal transduction histidine kinase [K11526]
  Sta7437_4426: CheA signal transduction histidine kinase [K11526]
  Sta7437_4071: response regulator receiver protein [K11522]
  Sta7437_2773: response regulator receiver protein [K11522]
  Sta7437_1969: response regulator receiver protein [K11522]
  Sta7437_4422: response regulator receiver protein [K11522]
  Sta7437_4430: response regulator receiver protein [K11522]
  Sta7437_4429: response regulator receiver protein [K11522]
  Sta7437_4421: response regulator receiver protein [K11523]
  Sta7437_4070: response regulator receiver protein [K11523]
  Sta7437_2774: response regulator receiver protein [K11523]
  Sta7437_4428: response regulator receiver protein [K11523]
  Sta7437_4196: multi-sensor signal transduction histidine kinase [K11354; EC 2.7.13.3]
  Sta7437_2340: multi-sensor signal transduction histidine kinase [K11354; EC 2.7.13.3]
  Sta7437_4195: response regulator receiver protein [K11355]
  Sta7437_2925: response regulator receiver protein [K11443]
  Sta7437_4189: response regulator receiver protein [K11443]
  Sta7437_0614: response regulator receiver protein [K11443]
  Sta7437_0138: signal transduction histidine kinase, nitrogen specific, NtrB [K13587; EC 2.7.13.3]
  Sta7437_0645: transcriptional regulator, Crp/Fnr family [K10914]
  Sta7437_1100: putative transcriptional regulator, Crp/Fnr family [K10914]
  Sta7437_2357: putative transcriptional regulator, Crp/Fnr family [K10914]
  Sta7437_2160: L-glutaminase [K01425; EC 3.5.1.2]
  Sta7437_0946: GAF sensor signal transduction histidine kinase [K11356; EC 2.7.13.3]
  Sta7437_2309: cytochrome bd plastoquinol oxidase subunit 1 apoprotein [K00425; EC 7.1.1.7]
  Sta7437_2308: cytochrome bd plastoquinol oxidase subunit 2 apoprotein [K00426; EC 7.1.1.7]
  Sta7437_0395: putative transcriptional regulator, Crp/Fnr family [K19620]
  Sta7437_3307: Soluble ligand binding domain protein [K01991]
  Sta7437_0102: polysaccharide export protein [K01991]
  Sta7437_0141: protein tyrosine phosphatase [K25307; EC 3.1.3.48]
  Sta7437_2767: UDP-N-acetylglucosamine 2-epimerase [K01791; EC 5.1.3.14]
  Sta7437_0487: Cellulase [K01179; EC 3.2.1.4]
  Sta7437_3712: processive endocellulase [K01179; EC 3.2.1.4]
